MapMan bin: Chromatin organisation > post-translational histone modification > histone deacetylation
Species: Avicennia marina
Database: MapMan bin assignment (PLAZA 5.0)
Identifier: 12.3.2
Parent bin: Chromatin organisation > post-translational histone modification
Child terms with annotated genes: Chromatin organisation > post-translational histone modification > histone deacetylation > HD1 histone deacetylase family (28); Chromatin organisation > post-translational histone modification > histone deacetylation > HD2 histone deacetylase (5); Chromatin organisation > post-translational histone modification > histone deacetylation > SIRTUIN histone deacetylase (2)

Chromatin organisation > post-translational histone modification > histone deacetylation > HD1 histone deacetylase family (28):
- MSTRG.24888
- MSTRG.13850
- MSTRG.1300
- MSTRG.9271
- MSTRG.3203
- MSTRG.4356
- MSTRG.13390
- MSTRG.23972
- MSTRG.2470
- MSTRG.7851
- MSTRG.11661
- MSTRG.1255
- MSTRG.23469
- MSTRG.12361
- MSTRG.370
- MSTRG.22987
- MSTRG.25144
- MSTRG.22293
- MSTRG.1855
- MSTRG.8149
- MSTRG.11973
- MSTRG.2643
- MSTRG.25195
- MSTRG.23231
- MSTRG.2469
- MSTRG.17683
- MSTRG.25062
- MSTRG.9689

Chromatin organisation > post-translational histone modification > histone deacetylation > HD2 histone deacetylase (5):
MSTRG.21067, MSTRG.26653, MSTRG.10350, MSTRG.18730, MSTRG.19226

Chromatin organisation > post-translational histone modification > histone deacetylation > SIRTUIN histone deacetylase (2):
- MSTRG.23485
- MSTRG.15796
